Pathway: Glycerolipid metabolism - Elizabethkingia sp. 2-6
KEGG pathway elz00561
Organism: Elizabethkingia sp. 2-6 (Prokaryotes > Bacteria > Bacteroidota > Elizabethkingia)
Projected from a reference pathway through KEGG orthologs, so not all of it need apply to this organism.
Class: Metabolism > Lipid metabolism

[Reactions]
* 1-Acyl-sn-glycerol 3-phosphate => Phosphatidate. Phosphatidate + CoA <=> 1-Acyl-sn-glycerol 3-phosphate + Acyl-CoA (R02241, EC 2.3.1.51). Catalysed by 1-acyl-sn-glycerol-3-phosphate acyltransferase: FCS00_14060.
* Glycerol => sn-Glycerol 3-phosphate. ATP + Glycerol <=> ADP + sn-Glycerol 3-phosphate (R00847, EC 2.7.1.30). Catalysed by glycerol kinase: glpK (FCS00_18630).
* 1,2-Diacyl-sn-glycerol => Phosphatidate. ATP + 1,2-Diacyl-sn-glycerol <=> ADP + Phosphatidate (R02240, EC 2.7.1.107). Catalysed by diacylglycerol kinase (ATP): FCS00_19155.
* Digalactosyl-diacylglycerol => 1,2-Diacyl-3-beta-D-galactosyl-sn-glycerol. Digalactosyl-diacylglycerol + H2O <=> 1,2-Diacyl-3-beta-D-galactosyl-sn-glycerol + D-Galactose (R04470, EC 3.2.1.22). Catalysed by alpha-galactosidase: FCS00_03410.
* Glycerol <=> D-Glyceraldehyde. Glycerol + NADP+ <=> D-Glyceraldehyde + NADPH + H+ (R01041, EC 1.1.1.2). Catalysed by alcohol dehydrogenase (NADP+): FCS00_02545.
